L-serine biosynthesis in Salicibibacter cibarius

Class: Amino-acid biosynthesis. Proteins placed by automatic annotation (unreviewed entries).

Sub-pathway: L-serine from 3-phospho-D-glycerate
Step 1 of 3: phosphoglycerate dehydrogenase (EC 1.1.1.95); 2-oxoglutarate reductase (EC 1.1.1.399). Genes: HUG15_10715 (A0A7T6Z3A6)
  (2R)-3-phosphoglycerate + NAD(+) = 3-phosphooxypyruvate + NADH + H(+) [RHEA:12641]
  (R)-2-hydroxyglutarate + NAD(+) = 2-oxoglutarate + NADH + H(+) [RHEA:49612]
Step 2 of 3: phosphoserine transaminase (EC 2.6.1.52). Genes: serC (HUG15_08670, A0A7T7CB60)
  O-phospho-L-serine + 2-oxoglutarate = 3-phosphooxypyruvate + L-glutamate [RHEA:14329]
  4-(phosphooxy)-L-threonine + 2-oxoglutarate = (R)-3-hydroxy-2-oxo-4-phosphooxybutanoate + L-glutamate [RHEA:16573]
